Organism: Pseudomonas batumici. Proteins placed by automatic annotation (unreviewed entries).

Sub-pathway: 3-deoxy-D-manno-octulosonate from D-ribulose 5-phosphate
Step 2 of 3: 3-deoxy-8-phosphooctulonate synthase (EC 2.5.1.55). Genes: kdsA (UCMB321_1334, A0A0C2I702)
  D-arabinose 5-phosphate + phosphoenolpyruvate + H2O = 3-deoxy-alpha-D-manno-2-octulosonate-8-phosphate + phosphate [RHEA:14053]

Pathway: 3-deoxy-D-manno-octulosonate biosynthesis (carbohydrate biosynthesis) in Pseudomonas batumici.
